Thymidylate biosynthesis in Rhodocyclaceae bacterium Thauera-like

Genome GCA_002863805.1 (Betaproteobacteria); 4 of 7 orthologous groups present.

- Dcd, dCTP deaminase (COG0717; EC 3.5.4.13): B4966_12300 (AUM00849.1, 188 aa)
- Dut, dUTP pyrophosphatase (dUTPase) (COG0756; EC 3.6.1.23): B4966_03580 (AUL99354.1, 149 aa)
- ThyA, Thymidylate synthase (COG0207; EC 2.1.1.45): B4966_13095 (AUM00989.1, 264 aa)
- Tmk, Thymidylate kinase (COG0125; EC 2.7.4.9): B4966_06510 (AUL99843.1, 210 aa)
Not found in this genome: NrdD (COG1328), Dut2 (COG4508), ThyX (COG1351)
